# Cell wall organisation > cell wall proteins > hydroxyproline-rich glycoprotein activities > extensin activities > extensin glycosylation > alpha-1,3-arabinofuranosyltransferase (ExAD)

Organism: Beta vulgaris subsp. vulgaris
Source: MapMan bin assignment (MapMan store resource 534)

Genes assigned to this bin (1):
- bv3_061230_fyjy

Identifier: 21.4.1.3.3.5
Parent bin: Cell wall organisation > cell wall proteins > hydroxyproline-rich glycoprotein activities > extensin activities > extensin glycosylation
